One subsystem of Path2Models BMID000000140883, a genome-scale metabolic model of Methanopyrus kandleri (strain AV19 / DSM 6324 / JCM 9639 / NBRC 100938): 3 reactions and 2 genes.
The model assigns no subsystems; reactions are grouped by the KEGG pathway of their KEGG reaction, so a group may be only a fragment of its pathway. Arrows are two-way because the pipeline did not curate directions.

1. 5,10-Methylenetetrahydrofolate:glycine hydroxymethyltransferase, EC 2.1.2.1
   (6R)-5,10-methylenetetrahydrofolate + H2O + glycine <=> L-serine + (6S)-5,6,7,8-tetrahydrofolate  (intracellular)
   Genes: glyA

2. L-aspartate:ammonia ligase (AMP-forming), EC 6.3.1.1, 6.3.5.4
   H(+) + diphosphate(3-) + AMP + L-asparagine zwitterion <=> NH4(+) + ATP + L-aspartate(1-)  (intracellular)
   Genes: MK_RS00565

3. L-Asparagine amidohydrolase, EC 3.5.1.1, 3.5.1.38, 3.5.5.4
   NH4(+) + L-aspartate(1-) <=> L-asparagine zwitterion + H2O  (intracellular)
   Genes: MK_RS00565

Genes: glyA, MK_RS00565

Subsystem: Cyanoamino acid metabolism